A KEGG organism pathway
Organism: Vreelandella sp. SM1641 (Prokaryotes > Bacteria > other Gammaproteobacteria > Vreelandella)
Derived from the reference map by orthology, which does not show that the pathway is active here.

[Reaction sequence 1]
Step 1: L-Leucine <=> 4-Methyl-2-oxopentanoate. L-Leucine + 2-Oxoglutarate <=> 4-Methyl-2-oxopentanoate + L-Glutamate (R01090, EC 2.6.1.42). Catalysed by branched-chain amino acid aminotransferase: V8F66_01600, V8F66_02670, V8F66_03270.
Step 2: 4-Methyl-2-oxopentanoate + Enzyme N6-(lipoyl)lysine => [Dihydrolipoyllysine-residue (2-methylpropanoyl)transferase] S-(3-methylbutanoyl)dihydrolipoyllysine. 4-Methyl-2-oxopentanoate + Thiamin diphosphate <=> 3-Methyl-1-hydroxybutyl-ThPP + CO2 (R07601, EC 1.2.4.4). Catalysed by 2-oxoisovalerate dehydrogenase E1 component subunit alpha: V8F66_11330; 2-oxoisovalerate dehydrogenase E1 component subunit beta: V8F66_11325. Then: 3-Methyl-1-hydroxybutyl-ThPP + Enzyme N6-(lipoyl)lysine <=> [Dihydrolipoyllysine-residue (2-methylpropanoyl)transferase] S-(3-methylbutanoyl)dihydrolipoyllysine + Thiamin diphosphate (R07602, EC 1.2.4.4). Catalysed by 2-oxoisovalerate dehydrogenase E1 component subunit alpha: V8F66_11330; 2-oxoisovalerate dehydrogenase E1 component subunit beta: V8F66_11325.
Step 3: [Dihydrolipoyllysine-residue (2-methylpropanoyl)transferase] S-(3-methylbutanoyl)dihydrolipoyllysine => 3-Methylbutanoyl-CoA + Enzyme N6-(dihydrolipoyl)lysine. 3-Methylbutanoyl-CoA + Enzyme N6-(dihydrolipoyl)lysine <=> CoA + [Dihydrolipoyllysine-residue (2-methylpropanoyl)transferase] S-(3-methylbutanoyl)dihydrolipoyllysine (R04097, EC 2.3.1.168). Catalysed by 2-oxoisovalerate dehydrogenase E2 component (dihydrolipoyl transacylase): V8F66_11320.
Step 4: Enzyme N6-(dihydrolipoyl)lysine => Enzyme N6-(lipoyl)lysine. Enzyme N6-(dihydrolipoyl)lysine + NAD+ <=> Enzyme N6-(lipoyl)lysine + NADH + H+ (R07618, EC 1.8.1.4). Catalysed by dihydrolipoyl dehydrogenase: lpdA (V8F66_05880), V8F66_10995.
Step 5: From the product of step 3: 3-Methylbutanoyl-CoA => 3-Methylcrotonyl-CoA. 3-Methylbutanoyl-CoA + FAD <=> 3-Methylcrotonyl-CoA + FADH2 (R04095, EC 1.3.8.4). Catalysed by isovaleryl-CoA dehydrogenase: V8F66_08935.
Step 6: 3-Methylcrotonyl-CoA => 3-Methylglutaconyl-CoA. ATP + 3-Methylcrotonyl-CoA + HCO3- <=> ADP + Orthophosphate + 3-Methylglutaconyl-CoA (R04138, EC 6.4.1.4). Catalysed by 3-methylcrotonyl-CoA carboxylase alpha subunit: V8F66_08920; 3-methylcrotonyl-CoA carboxylase beta subunit: V8F66_08930.
Step 7: 3-Methylglutaconyl-CoA <=> (S)-3-Hydroxy-3-methylglutaryl-CoA. (S)-3-Hydroxy-3-methylglutaryl-CoA <=> 3-Methylglutaconyl-CoA + H2O (R02085, EC 4.2.1.18). Catalysed by methylglutaconyl-CoA hydratase: V8F66_08925.
Step 8: (S)-3-Hydroxy-3-methylglutaryl-CoA => Acetoacetate. (S)-3-Hydroxy-3-methylglutaryl-CoA <=> Acetyl-CoA + Acetoacetate (R01360, EC 4.1.3.4). Catalysed by hydroxymethylglutaryl-CoA lyase: V8F66_08915, V8F66_17935, V8F66_18020.

[Further reactions]
  3-Methyl-2-oxobutanoic acid + Thiamin diphosphate => 2-Methyl-1-hydroxypropyl-ThPP. 3-Methyl-2-oxobutanoic acid + Thiamin diphosphate <=> 2-Methyl-1-hydroxypropyl-ThPP + CO2 (R07599, EC 1.2.4.4). Catalysed by 2-oxoisovalerate dehydrogenase E1 component subunit alpha: V8F66_11330; 2-oxoisovalerate dehydrogenase E1 component subunit beta: V8F66_11325.
  2-Methyl-1-hydroxypropyl-ThPP + Enzyme N6-(lipoyl)lysine <=> [Dihydrolipoyllysine-residue (2-methylpropanoyl)transferase] S-(2-methylpropanoyl)dihydrolipoyllysine + Thiamin diphosphate (R07600, EC 1.2.4.4). Catalysed by 2-oxoisovalerate dehydrogenase E1 component subunit alpha: V8F66_11330; 2-oxoisovalerate dehydrogenase E1 component subunit beta: V8F66_11325.
  (S)-3-Methyl-2-oxopentanoic acid + Thiamin diphosphate => 2-Methyl-1-hydroxybutyl-ThPP. (S)-3-Methyl-2-oxopentanoic acid + Thiamin diphosphate <=> 2-Methyl-1-hydroxybutyl-ThPP + CO2 (R07603, EC 1.2.4.4). Catalysed by 2-oxoisovalerate dehydrogenase E1 component subunit alpha: V8F66_11330; 2-oxoisovalerate dehydrogenase E1 component subunit beta: V8F66_11325.
  Enzyme N6-(lipoyl)lysine + 2-Methyl-1-hydroxybutyl-ThPP => [Dihydrolipoyllysine-residue (2-methylpropanoyl)transferase] S-(2-methylbutanoyl)dihydrolipoyllysine + Thiamin diphosphate. 2-Methyl-1-hydroxybutyl-ThPP + Enzyme N6-(lipoyl)lysine <=> [Dihydrolipoyllysine-residue (2-methylpropanoyl)transferase] S-(2-methylbutanoyl)dihydrolipoyllysine + Thiamin diphosphate (R07604, EC 1.2.4.4). Catalysed by 2-oxoisovalerate dehydrogenase E1 component subunit alpha: V8F66_11330; 2-oxoisovalerate dehydrogenase E1 component subunit beta: V8F66_11325.
  [Dihydrolipoyllysine-residue (2-methylpropanoyl)transferase] S-(2-methylbutanoyl)dihydrolipoyllysine => (S)-2-Methylbutanoyl-CoA + Enzyme N6-(dihydrolipoyl)lysine. (S)-2-Methylbutanoyl-CoA + Enzyme N6-(dihydrolipoyl)lysine <=> CoA + [Dihydrolipoyllysine-residue (2-methylpropanoyl)transferase] S-(2-methylbutanoyl)dihydrolipoyllysine (R03174, EC 2.3.1.168). Catalysed by 2-oxoisovalerate dehydrogenase E2 component (dihydrolipoyl transacylase): V8F66_11320.
  2-Methylbut-2-enoyl-CoA => (2S,3S)-3-Hydroxy-2-methylbutanoyl-CoA. (2S,3S)-3-Hydroxy-2-methylbutanoyl-CoA <=> 2-Methylbut-2-enoyl-CoA + H2O (R04204, EC 4.2.1.17). Catalysed by 3-hydroxyacyl-CoA dehydrogenase / enoyl-CoA hydratase / 3-hydroxybutyryl-CoA epimerase / enoyl-CoA isomerase: fadB (V8F66_13045).
  (2S,3S)-3-Hydroxy-2-methylbutanoyl-CoA <=> 2-Methylacetoacetyl-CoA. (2S,3S)-3-Hydroxy-2-methylbutanoyl-CoA + NAD+ <=> 2-Methylacetoacetyl-CoA + NADH + H+ (R04203, EC 1.1.1.35). Catalysed by 3-hydroxyacyl-CoA dehydrogenase / enoyl-CoA hydratase / 3-hydroxybutyryl-CoA epimerase / enoyl-CoA isomerase: fadB.
  2-Methylacetoacetyl-CoA => Propanoyl-CoA + Acetyl-CoA. Propanoyl-CoA + Acetyl-CoA <=> CoA + 2-Methylacetoacetyl-CoA (R00927, EC 2.3.1.16). Catalysed by acetyl-CoA acyltransferase: V8F66_01150, fadA (V8F66_13040).
  Acetyl-CoA <=> Acetoacetyl-CoA. 2 Acetyl-CoA <=> CoA + Acetoacetyl-CoA (R00238, EC 2.3.1.16, 2.3.1.9). Catalysed by acetyl-CoA C-acetyltransferase: V8F66_01625, V8F66_13190, V8F66_21120, V8F66_22420; acetyl-CoA acyltransferase: V8F66_01150, fadA.
  [Dihydrolipoyllysine-residue (2-methylpropanoyl)transferase] S-(2-methylpropanoyl)dihydrolipoyllysine => 2-Methylpropanoyl-CoA + Enzyme N6-(dihydrolipoyl)lysine. 2-Methylpropanoyl-CoA + Enzyme N6-(dihydrolipoyl)lysine <=> CoA + [Dihydrolipoyllysine-residue (2-methylpropanoyl)transferase] S-(2-methylpropanoyl)dihydrolipoyllysine (R02662, EC 2.3.1.168). Catalysed by 2-oxoisovalerate dehydrogenase E2 component (dihydrolipoyl transacylase): V8F66_11320.
  2-Methylprop-2-enoyl-CoA => (S)-3-Hydroxyisobutyryl-CoA. 2-Methylprop-2-enoyl-CoA + H2O <=> (S)-3-Hydroxyisobutyryl-CoA (R04224, EC 4.2.1.17). Catalysed by 3-hydroxyacyl-CoA dehydrogenase / enoyl-CoA hydratase / 3-hydroxybutyryl-CoA epimerase / enoyl-CoA isomerase: fadB.
  (S)-3-Hydroxyisobutyrate <=> (S)-Methylmalonate semialdehyde. (S)-3-Hydroxyisobutyrate + NAD+ <=> (S)-Methylmalonate semialdehyde + NADH + H+ (R05066, EC 1.1.1.31). Catalysed by 3-hydroxyisobutyrate dehydrogenase: mmsB (V8F66_08980), V8F66_21490.
  (S)-Methylmalonate semialdehyde => Methylmalonate. (S)-Methylmalonate semialdehyde + NAD+ + H2O <=> Methylmalonate + NADH + H+ (R03869, EC 1.2.1.3). Catalysed by aldehyde dehydrogenase (NAD+): V8F66_14260, V8F66_18910, V8F66_21485.
  Methylmalonate => (R)-Methylmalonyl-CoA. Methylmalonate + CoA + ATP <=> (R)-Methylmalonyl-CoA + AMP + Diphosphate (R03383, EC 6.2.1.-). Catalysed by malonyl-CoA/methylmalonyl-CoA synthetase: V8F66_18190.
  3-Methylcrotonyl-CoA <=> 3-Hydroxyisovaleryl-CoA. 3-Hydroxyisovaleryl-CoA <=> 3-Methylcrotonyl-CoA + H2O (R04137, EC 4.2.1.17). Catalysed by 3-hydroxyacyl-CoA dehydrogenase / enoyl-CoA hydratase / 3-hydroxybutyryl-CoA epimerase / enoyl-CoA isomerase: fadB.
  Acetoacetate <=> Acetoacetyl-CoA. Succinyl-CoA + Acetoacetate <=> Succinate + Acetoacetyl-CoA (R00410, EC 2.8.3.5). Catalysed by 3-oxoacid CoA-transferase subunit A: V8F66_10485; 3-oxoacid CoA-transferase subunit B: V8F66_01160, V8F66_10490.
  L-Valine <=> 3-Methyl-2-oxobutanoic acid. L-Valine + 2-Oxoglutarate <=> 3-Methyl-2-oxobutanoic acid + L-Glutamate (R01214, EC 2.6.1.42). Catalysed by branched-chain amino acid aminotransferase: V8F66_01600, V8F66_02670, V8F66_03270.
  2-Methyl-3-oxopropanoate => Propanoyl-CoA. 2-Methyl-3-oxopropanoate + CoA + NAD+ <=> Propanoyl-CoA + CO2 + NADH + H+ (R00922, EC 1.2.1.27). Catalysed by malonate-semialdehyde dehydrogenase (acetylating) / methylmalonate-semialdehyde dehydrogenase: V8F66_14625, V8F66_14965, V8F66_18535.
  L-Isoleucine <=> (S)-3-Methyl-2-oxopentanoic acid. L-Isoleucine + 2-Oxoglutarate <=> (S)-3-Methyl-2-oxopentanoic acid + L-Glutamate (R02199, EC 2.6.1.42). Catalysed by branched-chain amino acid aminotransferase: V8F66_01600, V8F66_02670, V8F66_03270.
  L-3-Aminoisobutanoate <=> (S)-Methylmalonate semialdehyde. L-Alanine + (S)-Methylmalonate semialdehyde <=> Pyruvate + L-3-Aminoisobutanoate (R04187, EC 2.6.1.18). Catalysed by beta-alanine--pyruvate transaminase: V8F66_18540.
  L-3-Aminoisobutanoate <=> (S)-Methylmalonate semialdehyde. L-3-Aminoisobutanoate + 2-Oxoglutarate <=> (S)-Methylmalonate semialdehyde + L-Glutamate (R04188, EC 2.6.1.22). Catalysed by 4-aminobutyrate aminotransferase / (S)-3-amino-2-methylpropionate transaminase / 5-aminovalerate transaminase: gabT (V8F66_03500).

This pathway is Valine, leucine and isoleucine degradation - Vreelandella sp. SM1641.
KEGG pathway vrs00280
Class: Metabolism > Amino acid metabolism

[Modules complete in this genome]
  Leucine degradation, leucine => acetoacetate + acetyl-CoA (M00036)
